One carbon pool by folate - Rhodocytophaga rosea
KEGG pathway rhoz00670
Organism: Rhodocytophaga rosea (Prokaryotes > Bacteria > Bacteroidota > Rhodocytophaga)
Genes are placed on KEGG's reference pathway by orthology. The organism may not use every step.
Class: Metabolism > Metabolism of cofactors and vitamins

## C1-unit interconversion, prokaryotes (module M00140, partly present)
1. Tetrahydrofolate <=> 5,10-Methylenetetrahydrofolate. 5,10-Methylenetetrahydrofolate + Glycine + H2O <=> Tetrahydrofolate + L-Serine (R00945, EC 2.1.2.1). Catalysed by glycine hydroxymethyltransferase: GXP67_17150.
2. 5,10-Methylenetetrahydrofolate <=> 5,10-Methenyltetrahydrofolate. 5,10-Methylenetetrahydrofolate + NADP+ <=> 5,10-Methenyltetrahydrofolate + NADPH (R01220, EC 1.5.1.5). Catalysed by methylenetetrahydrofolate dehydrogenase (NADP+) / methenyltetrahydrofolate cyclohydrolase: GXP67_20795.
3. 5,10-Methenyltetrahydrofolate <=> 10-Formyltetrahydrofolate. 5,10-Methenyltetrahydrofolate + H2O <=> 10-Formyltetrahydrofolate + H+ (R01655, EC 3.5.4.9). Catalysed by methylenetetrahydrofolate dehydrogenase (NADP+) / methenyltetrahydrofolate cyclohydrolase: GXP67_20795.
4. 10-Formyltetrahydrofolate <=> Tetrahydrofolate. Reaction R00943. No gene is listed for this step.

## Further reactions
* 5-Methyltetrahydrofolate <=> Tetrahydrofolate. 5-Methyltetrahydrofolate + L-Homocysteine <=> Tetrahydrofolate + L-Methionine (R00946, EC 2.1.1.13). Catalysed by 5-methyltetrahydrofolate--homocysteine methyltransferase: metH (GXP67_25825).
* Tetrahydrofolate <=> 5,10-Methylenetetrahydrofolate. [Protein]-S8-aminomethyldihydrolipoyllysine + Tetrahydrofolate <=> Dihydrolipoylprotein + 5,10-Methylenetetrahydrofolate + Ammonia (R04125, EC 2.1.2.10). Catalysed by glycine cleavage system T protein (aminomethyltransferase): gcvT (GXP67_33455).
* 5,10-Methylenetetrahydrofolate <=> Dihydrofolate. dUMP + 5,10-Methylenetetrahydrofolate <=> Dihydrofolate + dTMP (R02101, EC 2.1.1.45). Catalysed by thymidylate synthase: GXP67_10945.
* Dihydrofolate <=> Tetrahydrofolate. Tetrahydrofolate + NAD+ <=> Dihydrofolate + NADH + H+ (R00936, EC 1.5.1.3). Catalysed by dihydrofolate reductase: GXP67_35425.
* Dihydrofolate <=> Tetrahydrofolate. Tetrahydrofolate + NADP+ <=> Dihydrofolate + NADPH + H+ (R00939, EC 1.5.1.3). Catalysed by dihydrofolate reductase: GXP67_35425.
* 5,10-Methylenetetrahydrofolate => 5-Methyltetrahydrofolate. 5-Methyltetrahydrofolate + NAD+ <=> 5,10-Methylenetetrahydrofolate + NADH + H+ (R07168, EC 1.5.1.54). Catalysed by methylenetetrahydrofolate reductase (NADH): metF (GXP67_25820).
* 5,10-Methenyltetrahydrofolate => Folinic acid. Folinic acid <=> 5,10-Methenyltetrahydrofolate + H2O (R02300, EC 2.1.2.10). Catalysed by glycine cleavage system T protein (aminomethyltransferase): gcvT.
* Folinic acid => 5,10-Methenyltetrahydrofolate. ATP + Folinic acid + H+ <=> ADP + Orthophosphate + 5,10-Methenyltetrahydrofolate (R02301, EC 6.3.3.2). Catalysed by 5-formyltetrahydrofolate cyclo-ligase: GXP67_35785.
* 5,10-Methenyltetrahydrofolate => Tetrahydrofolate. 5'-Phosphoribosylglycinamide + 5,10-Methenyltetrahydrofolate + H2O <=> 5'-Phosphoribosyl-N-formylglycinamide + Tetrahydrofolate (R04326, EC 2.1.2.2). Catalysed by phosphoribosylglycinamide formyltransferase 1: GXP67_19180.
* 10-Formyltetrahydrofolate => Tetrahydrofolate. L-Methionyl-tRNA + 10-Formyltetrahydrofolate <=> Tetrahydrofolate + N-Formylmethionyl-tRNA (R03940, EC 2.1.2.9). Catalysed by methionyl-tRNA formyltransferase: GXP67_20325, GXP67_24185.
* 10-Formyltetrahydrofolate <=> Tetrahydrofolate. 10-Formyltetrahydrofolate + 5'-Phosphoribosylglycinamide <=> Tetrahydrofolate + 5'-Phosphoribosyl-N-formylglycinamide (R04325, EC 2.1.2.2). Catalysed by phosphoribosylglycinamide formyltransferase 1: GXP67_19180.
* 10-Formyltetrahydrofolate <=> Tetrahydrofolate. 10-Formyltetrahydrofolate + 1-(5'-Phosphoribosyl)-5-amino-4-imidazolecarboxamide <=> Tetrahydrofolate + 1-(5'-Phosphoribosyl)-5-formamido-4-imidazolecarboxamide (R04560, EC 2.1.2.3). Catalysed by phosphoribosylaminoimidazolecarboxamide formyltransferase / IMP cyclohydrolase: purH (GXP67_19185).
* Folate => Tetrahydrofolate. Tetrahydrofolate + 2 NAD+ <=> Folate + 2 NADH + 2 H+ (R00937, EC 1.5.1.3). Catalysed by dihydrofolate reductase: GXP67_35425.
* Folate => Tetrahydrofolate. Tetrahydrofolate + 2 NADP+ <=> Folate + 2 NADPH + 2 H+ (R00940, EC 1.5.1.3). Catalysed by dihydrofolate reductase: GXP67_35425.
* Folate <=> Dihydrofolate. Dihydrofolate + NAD+ <=> Folate + NADH + H+ (R02235, EC 1.5.1.3). Catalysed by dihydrofolate reductase: GXP67_35425.
* Folate <=> Dihydrofolate. Dihydrofolate + NADP+ <=> Folate + NADPH + H+ (R02236, EC 1.5.1.3). Catalysed by dihydrofolate reductase: GXP67_35425.

## Modules complete in this genome
* Cysteine biosynthesis, homocysteine + serine => cysteine (M00338)
* Glycine cleavage system (M00621)
